Propanoate degradation in Nanchangia anserum

Class: Organic acid metabolism. Proteins placed by automatic annotation (unreviewed entries).

Member: aconitate hydratase (EC 4.2.1.3); 2-methylisocitrate dehydratase (EC 4.2.1.99). Genes: acnA (H8R10_01015, A0A8I0KTP8)
  citrate = D-threo-isocitrate [RHEA:10336]
  (2S,3R)-3-hydroxybutane-1,2,3-tricarboxylate = 2-methyl-cis-aconitate + H2O [RHEA:17941]
Member: 3-isopropylmalate dehydratase (EC 4.2.1.33). Genes: leuC (H8R10_01415, A0A8I0KVG0)
  (2R,3S)-3-isopropylmalate = (2S)-2-isopropylmalate [RHEA:32287]
